Organism: Homo sapiens
Modification: phosphorylation
Evidence: text mining, prediction, high-throughput screens or automatic expansion of pathway diagrams; not curated as such by hand; the effect may be indirect

Proteins and sites reported downstream:
- BCAR1: Tyr410 [KEA; PMID 17570479]
- CARD11: Ser652 [REACH; PMID 34722279]
- DOK2: Tyr299 [KEA; PMID 17570479]
- EFS: Tyr253 [KEA; PMID 17570479]
- EZR: Tyr354 [REACH; PMID 23338238]
- HNRNPK: Tyr230 [PhosphoNetworks]; Tyr234 [PhosphoNetworks]; Tyr280 [PhosphoNetworks]
- MAPK8: Thr183 [NCI-PID; PMID 9108083]; Tyr185 [NCI-PID; PMID 9108083]
- PLCG1: Tyr783 [NCI-PID; PMID 15010370, 9550384]; Tyr1253 [NCI-PID; PMID 15010370, 9550384]
- PLCG2: Tyr1245 [PhosphoNetworks]
- PXN: Tyr181 [KEA; PMID 17570479]
- RAD51: Tyr315 [PhosphoNetworks]
- RELA: Ser536 [REACH, Sparser; PMID 22253930, 22449071]
- SLC4A1AP: Tyr464 [PhosphoNetworks]
- SRSF10: Tyr110 [PhosphoNetworks]
- STAT5B: Tyr98 [PhosphoNetworks]
- TLR3: Tyr759 [REACH, Sparser; PMID 25022196, 26196947, 26417435]
- WASL: Tyr256 [Reactome]
- WWTR1: Tyr118 [PhosphoNetworks]

Upstream protein: BTK
Protein name: Tyrosine-protein kinase BTK